AGORA2 Kluyvera cryocrescens NBRC 102467: Nucleotide interconversion
Organism: Kluyvera cryocrescens NBRC 102467
67 reactions and 41 genes.
Reactions are grouped by the subsystem they have in other AGORA2 strains.

1. 2,3-Cyclic UMP 3-nucleotidohydrolase (23PDE2), EC 3.1.4.16
   2,3-cyclic UMP(1-) + H2O -> 3-UMP(2-) + H+  (cytoplasm)
   Genes: KCR01S_RS10185 or cpdB [KCR01S_RS16975]

2. 2,3-Cyclic CMP 3-nucleotidohydrolase (23PDE4), EC 3.1.4.16
   2,3-Cyclic CMP + H2O -> 3-cmp + H+  (cytoplasm)
   Genes: cpdB [KCR01S_RS16975] or KCR01S_RS10185

3. 2,3-Cyclic AMP 3-nucleotidohydrolase (23PDE7), EC 3.1.4.16
   2,3-Cyclic AMP + H2O -> 3-AMP(2-) + H+  (cytoplasm)
   Genes: cpdB [KCR01S_RS16975] or KCR01S_RS10185

4. 2,3-Cyclic GMP 3-nucleotidohydrolase (23PDE9), EC 3.1.4.16
   2,3-Cyclic GMP + H2O -> 3-GMP + H+  (cytoplasm)
   Genes: KCR01S_RS10185 or cpdB [KCR01S_RS16975]

5. Adenylate Kinase (ADK1), EC 2.7.4.3
   AMP + ATP <-> 2 ADP  (cytoplasm)
   Genes: adk [KCR01S_RS08345]

6. adenylate kinase (Inorganic triphosphate) (ADK2), EC 2.7.4.3
   AMP + triphosphate(5-) <-> ADP + Diphosphate  (cytoplasm)
   Genes: adk [KCR01S_RS08345]

7. Adenylate Cyclase (ADNCYC), EC 4.6.1.1
   ATP -> 3,5-cyclic AMP(1-) + Diphosphate  (cytoplasm)
   Genes: KCR01S_RS17520 or cyaA [KCR01S_RS16155] or cyaA [KCR01S_RS16155] or KCR01S_RS17520

8. ADPribose Diphosphatase (ADPRDP), EC 3.6.1.13
   ADPribose + H2O -> AMP + 2 H+ + alpha-D-Ribose 5-phosphate  (cytoplasm)
   Genes: nudF [KCR01S_RS17470] or KCR01S_RS18545

9. AMP nucleosidase (AMPN), EC 3.2.2.4
   AMP + H2O -> Adenine + alpha-D-Ribose 5-phosphate  (cytoplasm)
   Genes: KCR01S_RS00875

10. adenine deaminase (ADD), EC 3.5.4.2
   Adenine + H2O + H+ -> Hypoxanthine + Ammonium  (cytoplasm)
   Genes: KCR01S_RS01415

11. Purine-Nucleoside Phosphorylase (Adenosine) (PUNP1), EC 2.4.2.1
   Adenosine + phosphate <-> Adenine + alpha-D-Ribose 1-phosphate  (cytoplasm)
   Genes: deoD [KCR01S_RS12405] or KCR01S_RS21295 or xapA [KCR01S_RS08180]

12. Purine-Nucleoside Phosphorylase (Xanthosine) (PUNP7), EC 2.4.2.-, 2.4.2.1
   phosphate + xanthosine <-> alpha-D-Ribose 1-phosphate + Xanthine  (cytoplasm)
   Genes: deoD [KCR01S_RS12405] or KCR01S_RS21295 or xapA [KCR01S_RS08180]

13. Ap4A hydrolase (AP4AH), EC 3.6.1.41
   P(1),P(4)-bis(5-adenosyl) tetraphosphate(4-) + H2O -> 2 ADP + 2 H+  (cytoplasm)
   Genes: apaH [KCR01S_RS08860]

14. 3, 5-Bisphosphate Nucleotidase (BPNT), EC 3.1.3.7, 3.1.3.97
   H2O + adenosine 3,5-bismonophosphate(4-) -> AMP + phosphate  (cytoplasm)
   Genes: cysQ [KCR01S_RS16970]

15. ATPcytidine 5-Phosphotransferase (CYTDK1), EC 2.7.1.213, 2.7.1.48
   ATP + Cytidine -> ADP + CMP + H+  (cytoplasm)
   Genes: udk [KCR01S_RS01240]

16. cytidine kinase (GTP) (CYTDK2), EC 2.7.1.213, 2.7.1.48
   Cytidine + GTP -> CMP + GDP + H+  (cytoplasm)
   Genes: udk [KCR01S_RS01240]

17. Cytidylate Kinase (CMP) (CYTK1), EC 2.7.4.14, 2.7.4.25
   ATP + CMP <-> ADP + CDP  (cytoplasm)
   Genes: cmk [KCR01S_RS15635]

18. Nucleoside-Diphosphate Kinase (ATP:CDP) (NDPK3), EC 2.7.4.6
   ATP + CDP <-> ADP + CTP  (cytoplasm)
   Genes: ndk [KCR01S_RS11675]

19. dCTP deaminase (DCTPD2), EC 3.5.4.13
   CTP + H2O + H+ -> Ammonium + UTP  (cytoplasm)
   Genes: dcd [KCR01S_RS01235]

20. CTP Synthase (NH3) (CTPS1), EC 6.3.4.2
   ATP + Ammonium + UTP -> ADP + CTP + 2 H+ + phosphate  (cytoplasm)
   Genes: KCR01S_RS04825 or pyrG [KCR01S_RS13170]

21. ribonucleoside-triphosphate reductase (CTP) (RNTR3), EC 1.17.4.2
   CTP + Reduced thioredoxin -> dCTP + H2O + Oxidized thioredoxin  (cytoplasm)
   Genes: nrdD [KCR01S_RS20625]

22. dCTP deaminase (DCTPD), EC 3.5.4.13
   dCTP + H2O + H+ -> dUTP + Ammonium  (cytoplasm)
   Genes: dcd [KCR01S_RS01235]

23. Nucleoside-Diphosphate Kinase (ATP:dUDP) (NDPK6), EC 2.7.4.6
   ATP + dUDP <-> ADP + dUTP  (cytoplasm)
   Genes: ndk [KCR01S_RS11675]

24. Nucleoside-Diphosphate Kinase (ATP:dCDP) (NDPK7), EC 2.7.4.6
   ATP + dCDP <-> ADP + dCTP  (cytoplasm)
   Genes: ndk [KCR01S_RS11675]

25. UTPcytidine 5-phosphotransferase (CYTDK4), EC 2.7.1.48
   Cytidine + UTP -> CMP + H+ + UDP  (cytoplasm)
   Genes: udk [KCR01S_RS01240]

26. Nucleoside-Diphosphate Kinase (ATP:UDP) (NDPK2), EC 2.7.4.6
   ATP + UDP <-> ADP + UTP  (cytoplasm)
   Genes: ndk [KCR01S_RS11675]

27. ribonucleoside-triphosphate reductase (UTP) (RNTR4), EC 1.17.4.2
   Reduced thioredoxin + UTP -> dUTP + H2O + Oxidized thioredoxin  (cytoplasm)
   Genes: nrdD [KCR01S_RS20625]

28. Ribonucleoside-Diphosphate Reductase (CDP) (RNDR3), EC 1.17.4.1
   CDP + Reduced thioredoxin -> dCDP + H2O + Oxidized thioredoxin  (cytoplasm)
   Genes: nrdB [KCR01S_RS16465] or nrdA [KCR01S_RS16460]

29. Cytidylate Kinase (dCMP) (CYTK2), EC 2.7.4.13, 2.7.4.14, 2.7.4.25
   ATP + dCMP <-> ADP + dCDP  (cytoplasm)
   Genes: cmk [KCR01S_RS15635]

30. Deoxyguanylate Kinase (dGMP:ATP) (DGK1), EC 2.7.4.12, 2.7.4.13, 2.7.4.8
   ATP + dGMP <-> ADP + dGDP  (cytoplasm)
   Genes: gmk [KCR01S_RS05650] or phnN [KCR01S_RS14045]

31. Nucleoside-Diphosphate Kinase (ATP:dGDP) (NDPK5), EC 2.7.4.6
   ATP + dGDP <-> ADP + dGTP  (cytoplasm)
   Genes: ndk [KCR01S_RS11675]

32. Deoxyuridine Kinase (ATP:Deoxyuridine) (DURIK1), EC 2.7.1.145, 2.7.1.21
   ATP + Deoxyuridine -> ADP + dUMP + H+  (cytoplasm)
   Genes: tdk [KCR01S_RS06635]

33. Thymidylate Synthase (TMDS), EC 2.1.1.45
   dUMP + 5,10-Methylenetetrahydrofolate -> 7,8-Dihydrofolate + dTMP  (cytoplasm)
   Genes: thyA [KCR01S_RS12860]

34. DTMP Kinase (DTMPK), EC 2.7.4.12, 2.7.4.13, 2.7.4.9
   ATP + dTMP -> ADP + dTDP  (cytoplasm)
   Genes: tmk [KCR01S_RS04520]

35. Nucleoside-Diphosphate Kinase (ATP:dTDP) (NDPK4), EC 2.7.4.6
   ATP + dTDP <-> ADP + dTTP  (cytoplasm)
   Genes: ndk [KCR01S_RS11675]

36. Deoxyuridine Phosphorylase (DURIPP), EC 2.4.2.1, 2.4.2.2, 2.4.2.3, 2.4.2.4
   Deoxyuridine + phosphate <-> 2-Deoxy-D-ribose 1-phosphate + uracil  (cytoplasm)
   Genes: deoD [KCR01S_RS12405] or KCR01S_RS21295

37. guanosine-5-triphosphate,3-diphosphate diphosphatase (GTPDPDP), EC 3.6.1.40
   Guanosine 3-diphosphate 5-triphosphate + H2O -> H+ + phosphate + Guanosine 3,5-bis(diphosphate)  (cytoplasm)
   Genes: gppA [KCR01S_RS16295]

38. guanosine-3,5-bis(diphosphate) 3-diphosphatase (PPGPPDP), EC 3.1.7.2
   H2O + Guanosine 3,5-bis(diphosphate) -> GDP + Diphosphate  (cytoplasm)
   Genes: spoT [KCR01S_RS05640]

39. Inosine hydrolase (INSH), EC 3.2.2.8
   H2O + Inosine -> Hypoxanthine + D-ribose  (cytoplasm)
   Genes: rihC [KCR01S_RS12165]

40. Nucleoside-Diphosphate Kinase (ATP:GDP) (NDPK1), EC 2.7.4.6
   ATP + GDP <-> ADP + GTP  (cytoplasm)
   Genes: ndk [KCR01S_RS11675]

41. 5-Nucleotidase (dAMP) (NTD6), EC 3.1.3.5, 3.1.3.89
   dAMP(2-) + H2O -> 2-deoxyadenosine + phosphate  (cytoplasm)
   Genes: ushA [KCR01S_RS08320] or KCR01S_RS10185

42. Deoxyadenosine Deaminase (DADA), EC 3.5.4.4
   2-deoxyadenosine + H2O + H+ -> Deoxyinosine + Ammonium  (cytoplasm)
   Genes: add [KCR01S_RS02640]

43. 5-Nucleotidase (AMP) (NTD7), EC 3.1.3.5
   AMP + H2O -> Adenosine + phosphate  (cytoplasm)
   Genes: ushA [KCR01S_RS08320] or KCR01S_RS10185

44. 5-Nucleotidase (dGMP) (NTD8), EC 3.1.3.5, 3.1.3.89
   dGMP + H2O -> Deoxyguanosine + phosphate  (cytoplasm)
   Genes: ushA [KCR01S_RS08320] or KCR01S_RS10185

45. Ribonucleoside-Diphosphate Reductase (ADP) (RNDR1), EC 1.17.4.1
   ADP + Reduced thioredoxin -> dADP + H2O + Oxidized thioredoxin  (cytoplasm)
   Genes: nrdB [KCR01S_RS16465] or nrdA [KCR01S_RS16460]

46. guanylate kinase (GMPdATP) (GK2), EC 2.7.4.8
   dATP + GMP <-> dADP + GDP  (cytoplasm)
   Genes: phnN [KCR01S_RS14045] or gmk [KCR01S_RS05650]

47. Nucleoside-Diphosphate Kinase (ATP:dADP) (NDPK8), EC 2.7.4.6
   ATP + dADP <-> ADP + dATP  (cytoplasm)
   Genes: ndk [KCR01S_RS11675]

48. ATP:AMP Phosphotransferase Ec:2.7.4.11 (r0345)
   ATP + dAMP(2-) <-> ADP + dADP  (cytoplasm)
   Genes: adk [KCR01S_RS08345]

49. Ribonucleoside-Diphosphate Reductase (GDP) (RNDR2), EC 1.17.4.1
   GDP + Reduced thioredoxin -> dGDP + H2O + Oxidized thioredoxin  (cytoplasm)
   Genes: nrdB [KCR01S_RS16465] or nrdA [KCR01S_RS16460]

50. Ribonucleoside-Diphosphate Reductase (UDP) (RNDR4), EC 1.17.4.1
   Reduced thioredoxin + UDP -> dUDP + H2O + Oxidized thioredoxin  (cytoplasm)
   Genes: nrdB [KCR01S_RS16465] or nrdA [KCR01S_RS16460]

51. ribonucleoside-triphosphate reductase (ATP) (RNTR1), EC 1.17.4.2
   ATP + Reduced thioredoxin -> dATP + H2O + Oxidized thioredoxin  (cytoplasm)
   Genes: nrdD [KCR01S_RS20625]

52. ribonucleoside-triphosphate reductase (GTP) (RNTR2), EC 1.17.4.2
   GTP + Reduced thioredoxin -> dGTP + H2O + Oxidized thioredoxin  (cytoplasm)
   Genes: nrdD [KCR01S_RS20625]

53. Sulfate Adenylyltransferase (SADT), EC 2.7.7.4
   ATP + H+ + sulfate -> 5-adenylyl sulfate(2-) + Diphosphate  (cytoplasm)
   Genes: cysD [KCR01S_RS13255] or cysN [KCR01S_RS13260]

54. Adenylyl-Sulfate Kinase (ADSK), EC 2.7.1.25
   5-adenylyl sulfate(2-) + ATP -> ADP + H+ + Phosphoadenosine phosphosulfate  (cytoplasm)
   Genes: cysC [KCR01S_RS13265]

55. Thymidine Kinase (ATP:Thymidine) (TMDK1), EC 2.7.1.145, 2.7.1.21
   ATP + Thymidine -> ADP + dTMP + H+  (cytoplasm)
   Genes: tdk [KCR01S_RS06635]

56. Adenylosuccinate Synthase (ADSS), EC 6.3.4.4
   L-aspartate + GTP + IMP -> N6-(1,2-Dicarboxyethyl)-AMP + GDP + 2 H+ + phosphate  (cytoplasm)
   Genes: purA [KCR01S_RS17100]

57. ITPcytidine 5-phosphotransferase (CYTDK3), EC 2.7.4.14
   Cytidine + ITP(3-) -> CMP + H+ + IDP(3-)  (cytoplasm)
   Genes: cmk [KCR01S_RS15635]

58. Nucleoside-Diphosphate Kinase (ATP:IDP) (NDPK9), EC 2.7.4.6
   ATP + IDP(3-) <-> ADP + ITP(3-)  (cytoplasm)
   Genes: ndk [KCR01S_RS11675]

59. Guanylate Kinase (GMP:ATP) (GK1), EC 2.7.4.8
   ATP + GMP <-> ADP + GDP  (cytoplasm)
   Genes: gmk [KCR01S_RS05650] or phnN [KCR01S_RS14045]

60. GMP Reductase (GMPR), EC 1.7.1.7
   GMP + 2 H+ + NADPH -> IMP + NADP+ + Ammonium  (cytoplasm)
   Genes: KCR01S_RS09115

61. IMP Dehydrogenase (IMPD), EC 1.1.1.205
   H2O + IMP + NAD+ -> H+ + NADH + Xanthosine 5-phosphate  (cytoplasm)
   Genes: guaB [KCR01S_RS11760]

62. GMP Synthase (GMPS2), EC 6.3.5.2
   ATP + L-glutamine + H2O + Xanthosine 5-phosphate -> AMP + L-glutamate + GMP + 2 H+ + Diphosphate  (cytoplasm)
   Genes: guaA [KCR01S_RS11765]

63. 5-Nucleotidase (GMP) (NTD9), EC 3.1.3.5
   GMP + H2O -> Guanosine + phosphate  (cytoplasm)
   Genes: KCR01S_RS10185 or ushA [KCR01S_RS08320]

64. Guanosine ribohydrolase (GNNUC), EC 3.2.2.1
   Guanosine + H2O -> Guanine + D-ribose  (cytoplasm)
   Genes: rihC [KCR01S_RS12165]

65. guanosine kinase (GSNK), EC 2.7.1.73
   ATP + Guanosine -> ADP + GMP + H+  (cytoplasm)
   Genes: KCR01S_RS08335

66. 5-Nucleotidase (XMP) (NTD10), EC 3.1.3.5
   H2O + Xanthosine 5-phosphate -> phosphate + xanthosine  (cytoplasm)
   Genes: ushA [KCR01S_RS08320] or KCR01S_RS10185

67. Xanthosine hydrolase (XTSNH), EC 3.2.2.8
   H2O + xanthosine -> D-ribose + Xanthine  (cytoplasm)
   Genes: rihC [KCR01S_RS12165]